Organism: Arabidopsis thaliana
Source: MapMan bin assignment (PLAZA 5.0)

Genes assigned to this bin (11):
- AT2G03260 (EXS (ERD1/XPR1/SYG1) family protein)
- AT1G69480 (EXS (ERD1/XPR1/SYG1) family protein)
- AT1G14040 (EXS (ERD1/XPR1/SYG1) family protein)
- AT2G03240 (EXS (ERD1/XPR1/SYG1) family protein)
- PHO1 (phosphate 1)
- AT3G29060 (EXS (ERD1/XPR1/SYG1) family protein)
- PHO1;H1 (EXS (ERD1/XPR1/SYG1) family protein)
- AT1G26730 (EXS (ERD1/XPR1/SYG1) family protein)
- AT2G03250 (EXS (ERD1/XPR1/SYG1) family protein)
- SHB1 (EXS (ERD1/XPR1/SYG1) family protein)
- AT1G35350 (EXS (ERD1/XPR1/SYG1) family protein)

MapMan bin: Nutrient uptake > phosphorus assimilation > phosphate uptake > phosphate transporter (PHO1)
Identifier: 25.3.2.2
Parent bin: Nutrient uptake > phosphorus assimilation > phosphate uptake
